Organism: Acer truncatum
Source: MapMan bin assignment (PLAZA 5.0)

NADH:cytochrome-b5 reductase (2):
Atru.chr2.1564, Atru.chr3.2915

Shuttle hemoprotein (7):
Atru.chr11.1601, Atru.chr12.2330, Atru.chr13.801, Atru.chr3.2971, Atru.chr5.2120, Atru.chr5.736, Atru.chr5.737

MapMan bin: Cell wall organisation > cutin and suberin > cuticular lipid formation > alkane-forming pathway > CER1-CER3 alkane-forming complex > electron supply module
Identifier: 21.9.1.7.1.3
Parent bin: Cell wall organisation > cutin and suberin > cuticular lipid formation > alkane-forming pathway > CER1-CER3 alkane-forming complex
Child terms with annotated genes: Cell wall organisation > cutin and suberin > cuticular lipid formation > alkane-forming pathway > CER1-CER3 alkane-forming complex > electron supply module > NADH:cytochrome-b5 reductase (CBR) (2); Cell wall organisation > cutin and suberin > cuticular lipid formation > alkane-forming pathway > CER1-CER3 alkane-forming complex > electron supply module > electron shuttle hemoprotein (Cyt-b5) (7)
